Organism: Micromonospora auratinigra. Proteins placed by automatic annotation (unreviewed entries).

Other members. Genes: GA0070611_1735 (A0A1A8ZCM9)

Pathway: L-ascorbate biosynthesis (cofactor biosynthesis) in Micromonospora auratinigra.
